Organism: Chromobacterium violaceum. Proteins placed by automatic annotation (unreviewed entries).

Member: anhydro-N-acetylmuramic acid kinase (EC 2.7.1.170). Genes: anmK (CBW21_15290, A0A202B6W7)
  1,6-anhydro-N-acetyl-beta-muramate + ATP + H2O = N-acetyl-D-muramate 6-phosphate + ADP + H(+) [RHEA:24952]

Pathway: 1,6-anhydro-N-acetylmuramate degradation (amino-sugar metabolism) in Chromobacterium violaceum.
